UDP-alpha-D-xylose biosynthesis in Gelidibacter salicanalis

Class: Nucleotide-sugar biosynthesis. Proteins placed by automatic annotation (unreviewed entries).

Other members. Genes: ES711_04995 (A0A5C7AL30)
